Other glycan degradation - Phaenicophaeus curvirostris (chestnut-breasted malkoha)
KEGG pathway pcur00511
Organism: Phaenicophaeus curvirostris (chestnut-breasted malkoha) (Eukaryotes > Animals > Birds > other Neoaves)
Genes are placed on KEGG's reference pathway by orthology. The organism may not use every step.
Only part of this genome's gene assignments is listed here.
Class: Metabolism > Glycan biosynthesis and metabolism

Genes:
MAN2C1 (138725612): alpha-mannosidase [K01191; EC 3.2.1.24]
MANBA (138719674): beta-mannosidase [K01192; EC 3.2.1.25]
FUCA2 (138717977): alpha-L-fucosidase [K01206; EC 3.2.1.51]
FUCA1 (138730401): alpha-L-fucosidase [K01206; EC 3.2.1.51]
ENGASE (138728883): mannosyl-glycoprotein endo-beta-N-acetylglucosaminidase [K01227; EC 3.2.1.96]
GLB1 (138722108): beta-galactosidase [K12309; EC 3.2.1.23]
MAN2B1 (138734036): lysosomal alpha-mannosidase [K12311; EC 3.2.1.24]
NEU4 (138724687): sialidase-2/3/4 [K12357; EC 3.2.1.18]
NEU2 (138724791): sialidase-2/3/4 [K12357; EC 3.2.1.18]
138727515: hexosaminidase [K14459; EC 3.2.1.52]
HEXD (138728844): hexosaminidase [K14459; EC 3.2.1.52]
GBA2 (138733333): non-lysosomal glucosylceramidase [K17108; EC 3.2.1.45]
